Organism: Pan paniscus
Source: Rat Genome Database Pathway Ontology annotations
Evidence codes: ISO sequence orthology

Genes annotated directly (25):
- IKBKG: ISO from PID; ISO PMID:18267068
- RBCK1 (RANBP2-type and C3HC4-type zinc finger containing 1): ISO PMID:23085193
- REL (REL proto-oncogene, NF-kB subunit): ISO from PID; ISO PMID:18267068
- SHARPIN (SHANK associated RH domain interactor): ISO PMID:23085193
- IRF1 (interferon regulatory factor 1): ISO PMID:15141302
- CUL1 (cullin 1): ISO PMID:21135871
- MAP3K7 (mitogen-activated protein kinase kinase kinase 7): ISO PMID:21135871
- RELA (RELA proto-oncogene, NF-kB subunit): ISO from PID; ISO PMID:18267068
- NFKB1: ISO from PID; ISO PMID:18267068; ISO PMID:23975431
- CYLD (CYLD lysine 63 deubiquitinase): ISO from PID; ISO PMID:21119682
- TAB3 (TGF-beta activated kinase 1 (MAP3K7) binding protein 3): ISO PMID:21135871
- NFKBIB (NFKB inhibitor beta): ISO PMID:18267068
- BTRC (beta-transducin repeat containing E3 ubiquitin protein ligase): ISO PMID:21135871
- CHUK: ISO from PID; ISO PMID:18267068
- MAP3K14 (mitogen-activated protein kinase kinase kinase 14): ISO from PID; ISO PMID:18267068
- RELB (RELB proto-oncogene, NF-kB subunit): ISO from PID; ISO PMID:18267068
- NFKBIE (NFKB inhibitor epsilon): ISO PMID:18267068
- RBX1 (ring-box 1): ISO PMID:21135871
- NFKBIA (NFKB inhibitor alpha): ISO from PID; ISO PMID:18267068
- IKBKB: ISO from PID; ISO PMID:18267068
- TAB2 (TGF-beta activated kinase 1 (MAP3K7) binding protein 2): ISO PMID:21135871
- TAB1 (TGF-beta activated kinase 1 (MAP3K7) binding protein 1): ISO PMID:21135871
- RNF31 (ring finger protein 31): ISO PMID:23085193
- SKP1 (S-phase kinase associated protein 1): ISO PMID:21135871
- NFKB2: ISO from PID; ISO PMID:18267068

Genes annotated directly: ISO from PID (27):
UBE2D3, LCK, BIRC2, PRKCA, CSNK2A1, ATM, SYK, SSPOP, RAN, BCL10, PIK3R1, TNFAIP3, SRC, PIK3CA, TNF, CSNK2B, CSNK2A2, XPO1, MALT1, ERC1, TRAF6, MAPK14, TNFRSF1A, NOD2, RIPK2,
ARRB2, BCL3

Pathway: nuclear factor kappa B signaling pathway
NF-kB signaling plays an essential role in the mammalian immune system. The classical/canonical pathway, downstream but not exclusively of tumor necrosis factor/receptor 1 signaling, is regarded as a paradigm of NF-kB signaling. The classical and the non-classical pathway downstream of a subset of Tnf receptor superfamily, share similar sets of core components, albeit in distinct ways. Collectively they regulate the expression of a vast array of genes.
Identifier: PW:0000499
Parent terms: is a transcription factor mediated signaling pathway; is a signaling pathway pertinent to immunity; is a transcription pathway via transcription factor mediated signaling
